One subsystem of EMBL GEMs Woodsholea maritima DSM 17123, a genome-scale metabolic model of Woodsholea maritima DSM 17123: 35 reactions and 15 genes.
The model file names no subsystems; reactions are grouped by the subsystem or pathway that their identifiers have in BiGG, VMH, KEGG or MetaCyc, so a group may be only a fragment of its pathway.

- H+ [extracellular space] + 2-Phosphoglycolate [extracellular space] <=> 2-Phosphoglycolate [cytosol] + H+ [cytosol]. 2 Phosphoglycolate transport inout via proton symport, no gene assigned.
- 4-Hydroxy-L-threonine [extracellular space] <=> 4-Hydroxy-L-threonine [periplasm]. 4-hydroxy-L-threonine transport, encoded by WP_026354015.1.
- Adenosine [extracellular space] + H+ [extracellular space] => Adenosine [cytosol] + H+ [cytosol]. Adenosine transport in via proton symport, encoded by WP_019961937.1.
- L-Arabinose [extracellular space] + H+ [extracellular space] <=> L-Arabinose [cytosol] + H+ [cytosol]. L-arabinose transport via proton symport, no gene assigned.
- L-Aspartate [extracellular space] + H+ [extracellular space] <=> L-Aspartate [cytosol] + H+ [cytosol]. L aspartate reversible transport via proton symport, encoded by WP_019960283.1.
- Cadmium [cytosol] + H+ [extracellular space] + Potassium [extracellular space] => H+ [cytosol] + Potassium [cytosol] + Cadmium [extracellular space]. Cadminum transport out via antiport, no gene assigned.
- Citrate [extracellular space] + H+ [extracellular space] + Nickel [extracellular space] => Citrate [cytosol] + H+ [cytosol] + Nickel [cytosol]. Citrate transport in via Ni complex, no gene assigned.
- Cytosine [extracellular space] + H+ [extracellular space] => Cytosine [cytosol] + H+ [cytosol]. Cytosine transport in via proton symport, no gene assigned.
- Cytidine [extracellular space] + H+ [extracellular space] => Cytidine [cytosol] + H+ [cytosol]. Cytidine transport in via proton symport, encoded by WP_019961937.1.
- D-Alanine [extracellular space] + H+ [extracellular space] <=> D-Alanine [cytosol] + H+ [cytosol]. D-alanine transport via proton symport, encoded by WP_019960657.1.
- Dodecanoate (n-C12:0) [periplasm] + H+ [periplasm] => Dodecanoate (n-C12:0) [cytosol] + H+ [cytosol]. Dodecanoate transport via proton symport, encoded by WP_019960835.1.
- H+ [extracellular space] + D-Serine [extracellular space] <=> H+ [cytosol] + D-Serine [cytosol]. D-serine transport via proton symport, encoded by WP_019960657.1.
- 1-deoxy-D-xylulose [extracellular space] <=> 1-deoxy-D-xylulose [periplasm]. 1-deoxy-d-xyluose transport, encoded by WP_026354015.1.
- ATP [cytosol] + H2O [cytosol] + Fe2+ [extracellular space] => ADP [cytosol] + Fe2+ [cytosol] + H+ [cytosol] + Phosphate [cytosol]. Iron (II) transport via ABC system, encoded by WP_019960202.1.
- Phosphoenolpyruvate [cytosol] + D-Fructose [extracellular space] => D-Fructose 1-phosphate [cytosol] + Pyruvate [cytosol]. D-fructose transport via PEP:Pyr PTS, encoded by WP_019960536.1.
- L-Glutamate [extracellular space] + H+ [extracellular space] <=> L-Glutamate [cytosol] + H+ [cytosol]. L glutamate transport via proton symport  reversible, encoded by WP_019960283.1.
- L-Glutamate [extracellular space] + Sodium [extracellular space] => L-Glutamate [cytosol] + Sodium [cytosol]. Na+/glutamate symport, encoded by WP_019960283.1.
- Glycine betaine [extracellular space] + H+ [extracellular space] <=> Glycine betaine [cytosol] + H+ [cytosol]. Glycine betaine transport via proton symport, reversible, no gene assigned.
- H+ [periplasm] + Hexadecanoate (n-C16:0) [periplasm] => H+ [cytosol] + Hexadecanoate (n-C16:0) [cytosol]. Hexadecanoate transport via proton symport, encoded by WP_019960317.1.
- L-Lysine [cytosol] + H+ [extracellular space] => H+ [cytosol] + L-Lysine [extracellular space]. L lysine transport out via proton antiport reversible, encoded by WP_019960334.1.
- Magnesium [extracellular space] => Magnesium [cytosol]. Magnesium transport in/out via permease (no H+), encoded by WP_019961592.1.
- Sodium [cytosol] + 2 H+ [extracellular space] => 2 H+ [cytosol] + Sodium [extracellular space]. Sodium proton antiporter (H:NA is 2), encoded by WP_019962243.1.
- H+ [periplasm] + Ammonium [periplasm] => H+ [cytosol] + Ammonium [cytosol]. Ammonia ireversible transport (periplasm), encoded by WP_019961776.1.
- H+ [periplasm] + Undecaprenyl diphosphate galactose-rhamnose-mannose-abequose-acetyl [cytosol] => H+ [cytosol] + Undecaprenyl diphosphate galactose-rhamnose-mannose-abequose-acetyl [periplasm]. O-antigen unit (O5) translocase, no gene assigned.
- Undecaprenyl diphosphate galactose-rhamnose-mannose-abequose-acetyl [periplasm] => Undecaprenyl diphosphate galactose-rhamnose-mannose-abequose-acetyl [extracellular space]. O-antigen unit (O5) translocase, no gene assigned.
- H+ [periplasm] + Octadecenoate (n-C18:1) [periplasm] => H+ [cytosol] + Octadecenoate (n-C18:1) [cytosol]. Octadecenoate transport via proton symport, no gene assigned.
- Phthiocerol dimycocerosate A (Mtb) [cytosol] => Phthiocerol dimycocerosate A (Mtb) [extracellular space]. Pdima translocase, no gene assigned.
- ATP [cytosol] + H2O [cytosol] + Phosphate [extracellular space] => ADP [cytosol] + H+ [cytosol] + 2 Phosphate [cytosol]. Phosphate transport via ABC system (EC 3.6.3.27), encoded by WP_083918355.1.
- H+ [extracellular space] + Sulfate [extracellular space] => H+ [cytosol] + Sulfate [cytosol]. Sulfate transport in via proton symport, encoded by WP_019960175.1 or WP_019962236.1.
- H+ [periplasm] + Spermidine [periplasm] => H+ [cytosol] + Spermidine [cytosol]. Spermidine transport in via proton symport, no gene assigned.
- Sulfur [extracellular space] <=> Sulfur [cytosol]. Sulfur diffusion, spontaneous (no gene).
- ATP [cytosol] + H2O [cytosol] + Sulfate [extracellular space] => ADP [cytosol] + H+ [cytosol] + Phosphate [cytosol] + Sulfate [cytosol]. Sulfate transport via ABC system (EC 3.6.3.25), encoded by WP_019962236.1.
- H+ [extracellular space] + Thymidine [extracellular space] => H+ [cytosol] + Thymidine [cytosol]. Thymidine transport in via proton symport, encoded by WP_019961937.1.
- ATP [cytosol] + H2O [cytosol] + Thiosulfate [extracellular space] => ADP [cytosol] + H+ [cytosol] + Phosphate [cytosol] + Thiosulfate [cytosol]. Thiosulfate transport via ABC system (EC 3.6.3.25), encoded by WP_019962236.1.
- H+ [periplasm] + Tetradecanoate (n-C14:0) [periplasm] => H+ [cytosol] + Tetradecanoate (n-C14:0) [cytosol]. Tetradecanoate transport via proton symport, encoded by WP_019960835.1.

Subsystem: Transport